Organism: Lotus japonicus
Source: MapMan bin assignment (PLAZA 5.0)

Genes assigned to this bin (6):
Lj3g0004549, Lj6g0000739, Lj6g0003163, LjContig00357g0027901, Lj5g0004161, Lj3g0024373

MapMan bin: Protein modification > phosphorylation > TKL protein kinase superfamily > protein kinase (Crinkly-like)
Identifier: 18.4.1.26
Parent bin: Protein modification > phosphorylation > TKL protein kinase superfamily
